Methylglyoxal degradation in Alkalibacterium gilvum

Class: Secondary metabolite metabolism. Proteins placed by automatic annotation (unreviewed entries).

Sub-pathway: (R)-lactate from methylglyoxal
Step 2 of 2: hydroxyacylglutathione hydrolase (EC 3.1.2.6). Genes: gloB (SAMN04488113_1549, A0A1H6VS90)
  an S-(2-hydroxyacyl)glutathione + H2O = a 2-hydroxy carboxylate + glutathione + H(+) [RHEA:21864]
